Alpha-ribazole biosynthesis in Pseudoramibacter alactolyticus ATCC 23263

Class: Nucleoside biosynthesis. Proteins placed by automatic annotation (unreviewed entries).

Sub-pathway: alpha-ribazole from 5,6-dimethylbenzimidazole
Step 1 of 2: nicotinate-nucleotide--dimethylbenzimidazole phosphoribosyltransferase (EC 2.4.2.21). Genes: cobT (HMP0721_1652, E6MHU7)
  5,6-dimethylbenzimidazole + nicotinate beta-D-ribonucleotide = alpha-ribazole 5'-phosphate + nicotinate + H(+) [RHEA:11196]
